Organism: Rhizobium sophorae. Proteins placed by automatic annotation (unreviewed entries).

Sub-pathway: AMP from ADP
Step 1 of 1: adenylate kinase (EC 2.7.4.3). Genes: adk (G9X64_15675, A0A7Y3S6L9)
  AMP + ATP = 2 ADP [RHEA:12973]

Sub-pathway: AMP from adenine
Step 1 of 1: adenine phosphoribosyltransferase (EC 2.4.2.7). Genes: apt (G9X64_36090, A0A7Y3SDP7)
  AMP + diphosphate = 5-phospho-alpha-D-ribose 1-diphosphate + adenine [RHEA:16609]

Pathway: AMP biosynthesis via salvage pathway (purine metabolism) in Rhizobium sophorae.
